Organism: Oryza officinalis

Inferred computationally, by protein orthology, from the curated rice pathway; names of forms and residue numbers follow that pathway's proteins.

Steps (the source gives no order):

Step 1: Conversion of L-Glu to L-Asp
L-Glu + OA -> L-Asp + 2OG
Location: plastid stroma
Catalyst: aspartate aminotransferase, L-aspartate:2-oxoglutarate transaminase activity (EC 2.6.1.1)
Where:
  L-Glu = L-glutamate(1-)
  OA = oxaloacetate(2-)
  L-Asp = L-aspartate(1-)
  2OG = 2-oxoglutarate(2-)
  aspartate aminotransferase = any of OfLcomp2501_c0_seq1, Homologues of aspartate transaminase, OfLcomp858_c0_seq1, Homologues of Aminotransferase
  Homologues of aspartate transaminase = any of OfLcomp8330_c0_seq2, OfLcomp8330_c0_seq1
  Homologues of Aminotransferase = any of OfLcomp11004_c0_seq1, OfLcomp11004_c0_seq2
Follows, from another pathway: Asparaginase

Step 2: Formation of L-Asn catalyzed by asparagine synthase
L-Gln + L-Asp + ATP + H2O -> PPi + L-Glu + L-Asn + AMP
Location: cytosol
Catalyst: asparagine synthetase, asparagine synthase (glutamine-hydrolyzing) activity (EC 6.3.5.4)
Where:
  L-Gln = L-glutamine zwitterion
  L-Asn = L-asparagine zwitterion
  asparagine synthetase = any of OfLcomp8764_c0_seq1, Homologues of asparagine synthase family protein
  Homologues of asparagine synthase family protein = any of OfLcomp251093_c0_seq1, OfLcomp21893_c0_seq1
Follows, from another pathway: Aspartate aminotransferase

Step 3: Formation of L-Asn catalyzed by aspartate-ammonia ligase
L-Asp + NH3 + ATP -> PPi + L-Asn + AMP
Location: cytosol
Catalyst: OfLcomp8764_c0_seq1, aspartate-ammonia ligase activity (EC 6.3.1.1)

Genes (9): OfLcomp11004_c0_seq1, OfLcomp11004_c0_seq2, OfLcomp21893_c0_seq1, OfLcomp2501_c0_seq1, OfLcomp251093_c0_seq1, OfLcomp8330_c0_seq1, OfLcomp8330_c0_seq2, OfLcomp858_c0_seq1, OfLcomp8764_c0_seq1

These steps make up the pathway: Asparagine biosynthesis
Plant Reactome R-OOF-1119553; GO: obsolete L-asparagine biosynthetic process from oxaloacetate (GO:0019266)

Parent pathway: Amino acid biosynthesis